A KEGG organism pathway
Organism: Aequorivita sublithincola (Prokaryotes > Bacteria > Bacteroidota > Aequorivita)
The steps and any description are KEGG's general ones. This genome's genes are matched to them by orthology.

Reaction sequence 1
(1) D-Fructose 6-phosphate <=> D-Mannose 6-phosphate. D-Mannose 6-phosphate <=> D-Fructose 6-phosphate (R00772, EC 5.3.1.8). Catalysed by mannose-6-phosphate isomerase: Aeqsu_2021.
(2) D-Mannose 6-phosphate <=> D-Mannose 1-phosphate (R01818, EC 5.4.2.8). Catalysed by phosphomannomutase: Aeqsu_2951.
(3) D-Mannose 1-phosphate => GDP-mannose. GTP + D-Mannose 1-phosphate <=> Diphosphate + GDP-mannose (R00885, EC 2.7.7.13). Catalysed by mannose-1-phosphate guanylyltransferase: Aeqsu_1729.

Further reactions
D-Fructose 6-phosphate => D-Fructose 1,6-bisphosphate. ATP + D-Fructose 6-phosphate <=> ADP + D-Fructose 1,6-bisphosphate (R00756, EC 2.7.1.11). Catalysed by 6-phosphofructokinase 1: Aeqsu_2541.
D-Fructose 1,6-bisphosphate => D-Fructose 6-phosphate. D-Fructose 1,6-bisphosphate + H2O <=> D-Fructose 6-phosphate + Orthophosphate (R00762, EC 3.1.3.11). Catalysed by fructose-1,6-bisphosphatase I: Aeqsu_1159.
D-Fructose 1,6-bisphosphate <=> D-Glyceraldehyde 3-phosphate. D-Fructose 1,6-bisphosphate <=> Glycerone phosphate + D-Glyceraldehyde 3-phosphate (R01068, EC 4.1.2.13). Catalysed by fructose-bisphosphate aldolase, class II: Aeqsu_0528.
D-Glyceraldehyde 3-phosphate <=> Glycerone phosphate (R01015, EC 5.3.1.1). Catalysed by triosephosphate isomerase (TIM): Aeqsu_0420.
D-Fructose 1-phosphate <=> Glycerone phosphate + D-Glyceraldehyde (R02568, EC 4.1.2.13). Catalysed by fructose-bisphosphate aldolase, class II: Aeqsu_0528.
D-Allose 6-phosphate <=> D-Allulose 6-phosphate (R09030, EC 5.3.1.6). Catalysed by ribose 5-phosphate isomerase B: Aeqsu_1240.

This pathway is Fructose and mannose metabolism - Aequorivita sublithincola.
KEGG pathway asl00051
Class: Metabolism > Carbohydrate metabolism

Modules complete in this genome
GDP-Man biosynthesis, Fru-6P => GDP-Man (M01000)
